Lanosterol biosynthesis in Atrichornis clamosus

Class: Terpene metabolism. Proteins placed by automatic annotation (unreviewed entries).

Sub-pathway: lanosterol from farnesyl diphosphate
Step 1 of 3: squalene synthase (EC 2.5.1.21). Genes: Fdft1 (ATRCLA_R02872, A0A852NMQ0)
  2 (2E,6E)-farnesyl diphosphate + NADH + H(+) = squalene + 2 diphosphate + NAD(+) [RHEA:32299]
  2 (2E,6E)-farnesyl diphosphate + NADPH + H(+) = squalene + 2 diphosphate + NADP(+) [RHEA:32295]
  presqualene diphosphate + NADPH + H(+) = squalene + diphosphate + NADP(+) [RHEA:22232]
  2 (2E,6E)-farnesyl diphosphate = presqualene diphosphate + diphosphate [RHEA:22672]
  presqualene diphosphate + NADH + H(+) = squalene + diphosphate + NAD(+) [RHEA:22228]
Step 2 of 3: squalene monooxygenase (EC 1.14.14.17). Genes: Sqle (ATRCLA_R13266, A0A852NVG6)
  squalene + reduced [NADPH--hemoprotein reductase] + O2 = (S)-2,3-epoxysqualene + oxidized [NADPH--hemoprotein reductase] + H2O + H(+) [RHEA:25282]
